Pyruvate metabolism in Clostridiales incertae sedis nov ERR2221283
Subsystem of AGORA2 Clostridiales incertae sedis nov ERR2221283, a genome-scale metabolic model of Clostridiales incertae sedis nov ERR2221283, version 2.01. It holds 20 reactions and 60 genes.

1. aldehyde dehydrogenase (aminoacetaldehyde, nad[c]) (AACGLYDH), EC 1.2.1.3
   Aminoacetaldehyde + Water + Nicotinamide adenine dinucleotide <-> Glycine + 2 proton + Nicotinamide adenine dinucleotide - reduced  (cytosol)
   Genes: Clostridiales_incertae_sedis_nov_ERR2221283.RAST.CDS.2424 or Clostridiales_incertae_sedis_nov_ERR2221283.RAST.CDS.2372 or Clostridiales_incertae_sedis_nov_ERR2221283.RAST.CDS.1885

2. acetaldehyde dehydrogenase (acetylating) (ACALD), EC 1.2.1.10
   Acetaldehyde + Coenzyme A + Nicotinamide adenine dinucleotide <-> Acetyl-CoA + proton + Nicotinamide adenine dinucleotide - reduced  (cytosol)
   Genes: Clostridiales_incertae_sedis_nov_ERR2221283.RAST.CDS.71 or Clostridiales_incertae_sedis_nov_ERR2221283.RAST.CDS.118 or Clostridiales_incertae_sedis_nov_ERR2221283.RAST.CDS.1535

3. Acetyl-CoA:carbon-dioxide ligase (ADP-forming) (ACCOACL), EC 6.4.1.2
   Acetyl-CoA + Carboxybiotin-carboxyl-carrier protein -> Holocarboxylase (biotin covalent bound to Lys residue of apoC) + Malonyl-CoA  (cytosol)
   Genes: Clostridiales_incertae_sedis_nov_ERR2221283.RAST.CDS.569 and Clostridiales_incertae_sedis_nov_ERR2221283.RAST.CDS.568

4. Pyruvate-flavodoxin oxidoreductase (EC 1.2.7.-) (POR4), EC 1.2.7.1
   Acetyl-CoA + Carbon dioxide + Reduced ferredoxin <-> Coenzyme A + Oxidized ferredoxin + proton + Pyruvate  (cytosol)
   Genes: (Clostridiales_incertae_sedis_nov_ERR2221283.RAST.CDS.4027 or Clostridiales_incertae_sedis_nov_ERR2221283.RAST.CDS.3336 or Clostridiales_incertae_sedis_nov_ERR2221283.RAST.CDS.2984) or (Clostridiales_incertae_sedis_nov_ERR2221283.RAST.CDS.1649 or Clostridiales_incertae_sedis_nov_ERR2221283.RAST.CDS.4028 or Clostridiales_incertae_sedis_nov_ERR2221283.RAST.CDS.2985 or Clostridiales_incertae_sedis_nov_ERR2221283.RAST.CDS.3337 or Clostridiales_incertae_sedis_nov_ERR2221283.RAST.CDS.2968) or (Clostridiales_incertae_sedis_nov_ERR2221283.RAST.CDS.2982 or Clostridiales_incertae_sedis_nov_ERR2221283.RAST.CDS.4025 or Clostridiales_incertae_sedis_nov_ERR2221283.RAST.CDS.3334 or Clostridiales_incertae_sedis_nov_ERR2221283.RAST.CDS.1652 or Clostridiales_incertae_sedis_nov_ERR2221283.RAST.CDS.2965) or (Clostridiales_incertae_sedis_nov_ERR2221283.RAST.CDS.2966 or Clostridiales_incertae_sedis_nov_ERR2221283.RAST.CDS.1651 or Clostridiales_incertae_sedis_nov_ERR2221283.RAST.CDS.3335 or Clostridiales_incertae_sedis_nov_ERR2221283.RAST.CDS.4026 or Clostridiales_incertae_sedis_nov_ERR2221283.RAST.CDS.2983)

5. 2-aceto-2-hydroxybutanoate synthase (ACHBS), EC 2.2.1.6
   2-Oxobutanoate + proton + Pyruvate -> (S)-2-Aceto-2-hydroxybutanoate + Carbon dioxide  (cytosol)
   Genes: (Clostridiales_incertae_sedis_nov_ERR2221283.RAST.CDS.2147 or Clostridiales_incertae_sedis_nov_ERR2221283.RAST.CDS.1134) or (Clostridiales_incertae_sedis_nov_ERR2221283.RAST.CDS.1133 or Clostridiales_incertae_sedis_nov_ERR2221283.RAST.CDS.2146)

6. pyruvate dehydrogenase (PDH), EC 1.2.1, 1.2.1.51, 1.2.4.1
   Coenzyme A + Nicotinamide adenine dinucleotide + Pyruvate -> Acetyl-CoA + Carbon dioxide + Nicotinamide adenine dinucleotide - reduced  (cytosol)
   Genes: (Clostridiales_incertae_sedis_nov_ERR2221283.RAST.CDS.4013 or Clostridiales_incertae_sedis_nov_ERR2221283.RAST.CDS.1905 or Clostridiales_incertae_sedis_nov_ERR2221283.RAST.CDS.824) or (Clostridiales_incertae_sedis_nov_ERR2221283.RAST.CDS.1909 or Clostridiales_incertae_sedis_nov_ERR2221283.RAST.CDS.157 or Clostridiales_incertae_sedis_nov_ERR2221283.RAST.CDS.825 or Clostridiales_incertae_sedis_nov_ERR2221283.RAST.CDS.1906 or Clostridiales_incertae_sedis_nov_ERR2221283.RAST.CDS.1437 or Clostridiales_incertae_sedis_nov_ERR2221283.RAST.CDS.111) or (Clostridiales_incertae_sedis_nov_ERR2221283.RAST.CDS.158 or Clostridiales_incertae_sedis_nov_ERR2221283.RAST.CDS.1907 or Clostridiales_incertae_sedis_nov_ERR2221283.RAST.CDS.110)

7. phosphotransacetylase (PTAr), EC 2.3.1.8
   Acetyl-CoA + hydrogenphosphate <-> Acetyl phosphate + Coenzyme A  (cytosol)
   Genes: Clostridiales_incertae_sedis_nov_ERR2221283.RAST.CDS.2028

8. acetate kinase (ACKr), EC 2.7.2.1
   Acetate + ATP <-> Acetyl phosphate + ADP  (cytosol)
   Genes: Clostridiales_incertae_sedis_nov_ERR2221283.RAST.CDS.3803

9. pyruvate formate lyase (PFL), EC 2.3.1.54
   Coenzyme A + Pyruvate -> Acetyl-CoA + Formate  (cytosol)
   Genes: Clostridiales_incertae_sedis_nov_ERR2221283.RAST.CDS.2212 or Clostridiales_incertae_sedis_nov_ERR2221283.RAST.CDS.3157 or Clostridiales_incertae_sedis_nov_ERR2221283.RAST.CDS.2807 or Clostridiales_incertae_sedis_nov_ERR2221283.RAST.CDS.2862 or Clostridiales_incertae_sedis_nov_ERR2221283.RAST.CDS.828

10. alcohol dehydrogenase (glycerol) (ALCD19), EC 1.1.1.1
   D-Glyceraldehyde + proton + Nicotinamide adenine dinucleotide - reduced <-> Glycerol + Nicotinamide adenine dinucleotide  (cytosol)
   Genes: Clostridiales_incertae_sedis_nov_ERR2221283.RAST.CDS.1535 or Clostridiales_incertae_sedis_nov_ERR2221283.RAST.CDS.71 or Clostridiales_incertae_sedis_nov_ERR2221283.RAST.CDS.118

11. Alcohol Dehydrogenase (D-Lactaldehyde) (ALCD22_D)
   (R)-lactaldehyde + Nicotinamide adenine dinucleotide -> proton + methylglyoxal + Nicotinamide adenine dinucleotide - reduced  (cytosol)
   Genes: Clostridiales_incertae_sedis_nov_ERR2221283.RAST.CDS.571 or Clostridiales_incertae_sedis_nov_ERR2221283.RAST.CDS.571

12. Lactoylglutathione Lyase (LGTHL), EC 4.4.1.5
   Reduced glutathione + methylglyoxal -> (R)-S-lactoylglutathionate(1-)  (cytosol)
   Genes: Clostridiales_incertae_sedis_nov_ERR2221283.RAST.CDS.2078

13. Hydroxyacylglutathione Hydrolase (GLYOX), EC 3.1.2.6
   Water + (R)-S-lactoylglutathionate(1-) -> Reduced glutathione + proton + D-lactate  (cytosol)
   Genes: Clostridiales_incertae_sedis_nov_ERR2221283.RAST.CDS.3997

14. alcohol dehydrogenase Propanal (ALCDPPAL)
   proton + Nicotinamide adenine dinucleotide - reduced + Propanal <-> Nicotinamide adenine dinucleotide + 1-Propanol  (cytosol)
   Genes: Clostridiales_incertae_sedis_nov_ERR2221283.RAST.CDS.1535 or Clostridiales_incertae_sedis_nov_ERR2221283.RAST.CDS.118 or Clostridiales_incertae_sedis_nov_ERR2221283.RAST.CDS.71

15. Dihydroxyacetone phosphotransferase (DHAPT), EC 2.7.1.121
   glycerone + Phosphoenolpyruvate -> Dihydroxyacetone phosphate + Pyruvate  (cytosol)
   Genes: Clostridiales_incertae_sedis_nov_ERR2221283.RAST.CDS.2305 or Clostridiales_incertae_sedis_nov_ERR2221283.RAST.CDS.2304

16. Methylglyoxal Synthase (MGSA), EC 4.2.3.3
   Dihydroxyacetone phosphate -> methylglyoxal + hydrogenphosphate  (cytosol)
   Genes: Clostridiales_incertae_sedis_nov_ERR2221283.RAST.CDS.3617

17. L-Lactate dehydrogenase, irreversible (L_LACD)
   2 Ferricytochrome c + L-lactate -> 2 Ferrocytochrome C + 2 proton + Pyruvate  (cytosol)
   Genes: Clostridiales_incertae_sedis_nov_ERR2221283.RAST.CDS.3828

18. L-Lactate dehydrogenase (ubiquinone) (L_LACD2), EC 1.1.2.3
   L-lactate + Ubiquinone-8 -> Pyruvate + Ubiquinol-8  (cytosol)
   Genes: Clostridiales_incertae_sedis_nov_ERR2221283.RAST.CDS.2369 or Clostridiales_incertae_sedis_nov_ERR2221283.RAST.CDS.3828

19. L-Lactate dehydrogenase (menaquinone) (L_LACD3), EC 1.1.2.3
   L-lactate + Menaquinone 8 -> Menaquinol 8 + Pyruvate  (cytosol)
   Genes: Clostridiales_incertae_sedis_nov_ERR2221283.RAST.CDS.2369 or Clostridiales_incertae_sedis_nov_ERR2221283.RAST.CDS.3828

20. Malic Enzyme (NADP) (ME2), EC 1.1.1.40
   L-malate + Nicotinamide adenine dinucleotide phosphate -> Carbon dioxide + Nicotinamide adenine dinucleotide phosphate - reduced + Pyruvate  (cytosol)
   Genes: Clostridiales_incertae_sedis_nov_ERR2221283.RAST.CDS.683 or Clostridiales_incertae_sedis_nov_ERR2221283.RAST.CDS.1878 or Clostridiales_incertae_sedis_nov_ERR2221283.RAST.CDS.279